A KEGG organism pathway
Organism: Bos mutus (wild yak) (Eukaryotes > Animals > Mammals > Artiodactyla)
Derived from the reference map by orthology, which does not show that the pathway is active here.

[Interactions and regulation (reference wiring, genes placed by orthology)]
- RAPGEF4/RAPGEF3 activates the complex of RAP1A group (RAP1A, RAP1B, 102269967 [RAP1B], 102277019 [RAP1B], 138991483 [RAP1B]) + RASSF5.
- The complex of RAP1A group + RASSF5 activates the complex of ITGB1 + ITGA4, the complex of ITGAL + ITGB2 and the complex of ITGAM + ITGB2.
- The complex of ITGAL + ITGB2 activates VAV1/VAV3/VAV2.
- The complex of ITGAL + ITGB2 acts indirectly on PTK2B.
- VAV1/VAV3/VAV2 activates RHOA.
- RHOA activates ROCK1/ROCK2.
- ROCK1/ROCK2 activates MYL2 group (MYL2, MYL7, MYL9, MYL10, MYL12B, MYL11, 102269444 [MYL12]).
- PTK2B acts indirectly on VAV1/VAV3/VAV2.
- VAV1/VAV3/VAV2 activates RAC2, CDC42 and RAC1.
- JAM3 binds the complex of ITGB2 + ITGAM.
- F11R binds the complex of ITGB2 + ITGAL.
- VCAM1/102271748 [VCAM1] binds the complex of ITGB1 + ITGA4 and MSN/EZR.
- VCAM1/102271748 [VCAM1] acts indirectly on PIK3CD group (PIK3CD, PIK3CA, PIK3CB, PIK3R1, PIK3R3, PIK3R2).
- MSN/EZR acts indirectly on ACTG1/ACTB.
- PIK3CD group acts indirectly on RAC1.
- RAC1 activates the complex of CYBB + CYBA + NCF2 + NCF1 + NCF4.
- MSN/EZR binds 102271416 [ICAM1]/102278214 [ICAM1]/102288402 [ICAM1].
- 102271416 [ICAM1]/102278214 [ICAM1]/102288402 [ICAM1] binds the complex of ITGAL + ITGB2.
- 102271416 [ICAM1]/102278214 [ICAM1]/102288402 [ICAM1] activates PLCG1/PLCG2.
- 102271416 [ICAM1]/102278214 [ICAM1]/102288402 [ICAM1] acts indirectly on RHOA.
- RHOA acts indirectly on PTK2, PXN and BCAR1.
- ROCK1/ROCK2 activates MYL2 group by phosphorylation.
- MYL2 group activates ACTG1/ACTB.
- ACTG1/ACTB binds CTNNA3/CTNNA1/CTNNA2.
- CTNNA3/CTNNA1/CTNNA2 binds CTNNB1.
- THY1 binds the complex of ITGAM + ITGB2.
- THY1 inhibits ARHGAP35/ARHGAP5.
- ARHGAP35/ARHGAP5 inhibits RHOA.
- CXCL12 binds CXCR4.
- CXCR4 binds GNAI1/GNAI2/GNAI3.
- CXCR4 acts indirectly on PTK2B.
- GNAI1/GNAI2/GNAI3 activates PIK3CD group.
- PIK3CD group activates ITK/TXK.
- ITK/TXK activates VAV1/VAV3/VAV2.
- JAM2 binds the complex of ITGB1 + ITGA4.
- CD99/CD99L2 binds CD99/CD99L2.
- PECAM1 binds CTNNB1.
- PECAM1 dissociates from PECAM1.
- PRKCA/PRKCB/PRKCG acts indirectly on PTK2, PXN and BCAR1.
- RAP1A group inhibits RHOA and SIPA1.
- RAP1A group binds AFDN.
- CLDN2 group (CLDN2, CLDN20, CLDN3, CLDN4, CLDN24, CLDN22, CLDN11, CLDN34, CLDN5, CLDN7, CLDN18, CLDN12, CLDN8, CLDN23, CLDN17, CLDN15, CLDN10, CLDN14, CLDN19, CLDN1, CLDN16, CLDN9, CLDN6, CLDN25, OCLN, ESAM, 102284308 [CLDN]) binds CLDN2 group.
- CDH5 binds CTNND1 and CTNNB1.
- CDH5 dissociates from CDH5.

[Genes]
- PIK3CD (102274461): phosphatidylinositol 4,5-bisphosphate 3-kinase catalytic subunit delta isoform isoform X1 [K00922; EC 2.7.1.153]
- PIK3CA (102274553): phosphatidylinositol 4,5-bisphosphate 3-kinase catalytic subunit alpha isoform [K00922; EC 2.7.1.153]
- PIK3CB (102277548): phosphatidylinositol 4,5-bisphosphate 3-kinase catalytic subunit beta isoform [K00922; EC 2.7.1.153]
- PLCG1 (102265099): 1-phosphatidylinositol 4,5-bisphosphate phosphodiesterase gamma-1 isoform X1 [K01116; EC 3.1.4.11]
- MMP2 (102269336): matrix metallopeptidase 2 [K01398; EC 3.4.24.24]
- MMP9 (102273141): matrix metalloproteinase-9 [K01403; EC 3.4.24.35]
- CTNNB1 (102275011): catenin beta 1 [K02105]
- PIK3R1 (102266922): phosphatidylinositol 3-kinase regulatory subunit alpha isoform X1 [K02649]
- PIK3R3 (102280296): phosphatidylinositol 3-kinase regulatory subunit gamma isoform X1 [K02649]
- PIK3R2 (102286868): phosphatidylinositol 3-kinase regulatory subunit beta [K02649]
- PRKCA (102278724): protein kinase C alpha type isoform X1 [K02677; EC 2.7.11.13]
- CXCR4 (102280853): C-X-C chemokine receptor type 4 [K04189]
- RAPGEF4 (102264805): Rap guanine nucleotide exchange factor 4 [K04351]
- RAP1A (102286224): ras-related protein Rap-1A [K04353]
- RAC1 (102273253): ras-related C3 botulinum toxin substrate 1 isoform X1 [K04392]
- CDC42 (102266310): cell division control protein 42 homolog [K04393]
- MAPK13 (102271030): mitogen-activated protein kinase 13 isoform X1 [K04441; EC 2.7.11.24]
- MAPK14 (102271320): mitogen-activated protein kinase 14 isoform X1 [K04441; EC 2.7.11.24]
- MAPK12 (102285848): LOW QUALITY PROTEIN: mitogen-activated protein kinase 12 [K04441; EC 2.7.11.24]
- MAPK11 (106701244): mitogen-activated protein kinase 11 isoform X1 [K04441; EC 2.7.11.24]
- RHOA (102280554): transforming protein RhoA [K04513]
- ROCK1 (102284712): Rho associated coiled-coil containing protein kinase 1 [K04514; EC 2.7.11.39]
- GNAI1 (102273920): G protein subunit alpha i1 [K04630]
- GNAI2 (102274651): G protein subunit alpha i2 [K04630]
- GNAI3 (102285228): G protein subunit alpha i3 [K04630]
- CTNND1 (102276983): catenin delta 1 [K05690]
- CTNNA3 (102275069): catenin alpha-3 [K05691]
- CTNNA1 (102275999): catenin alpha 1 [K05691]
- CTNNA2 (102276724): catenin alpha 2 [K05691]
- ACTG1 (102285564): actin, cytoplasmic 2 [K05692]
- ACTB (102286048): LOW QUALITY PROTEIN: actin, cytoplasmic 1 [K05692]
- ACTN4 (102275865): actinin alpha 4 [K05699]
- ACTN1 (102287647): actinin alpha 1 [K05699]
- VCL (102277897): vinculin [K05700]
- AFDN (102276101): afadin, adherens junction formation factor [K05702]
- ITGAL (102281951): integrin subunit alpha L [K05718]
- ITGB1 (102273972): integrin beta-1 isoform X2 [K05719]
- PTK2 (102280095): LOW QUALITY PROTEIN: focal adhesion kinase 1 [K05725; EC 2.7.10.2]
- BCAR1 (102286652): BCAR1, Cas family scaffolding protein [K05726]
- VAV1 (102271877): proto-oncogene vav [K05730]
- VAV3 (102281896): guanine nucleotide exchange factor VAV3 [K05730]
- VAV2 (102288386): guanine nucleotide exchange factor VAV2 isoform X1 [K05730]
- ARHGAP35 (102280880): Rho GTPase activating protein 35 [K05732]
- PXN (102275497): paxillin isoform X1 [K05760]
- MSN (102281715): moesin [K05763]
- PLCG2 (102285300): 1-phosphatidylinositol 4,5-bisphosphate phosphodiesterase gamma-2 [K05859; EC 3.1.4.11]
- PTK2B (102266592): protein-tyrosine kinase 2-beta isoform X1 [K05871; EC 2.7.10.2]
- CLDN2 (102264384): claudin 2 [K06087]
- CLDN20 (102264459): claudin 20 [K06087]
- CLDN3 (102264469): claudin 3 [K06087]
- CLDN4 (102264749): claudin 4 [K06087]
- CLDN24 (102267056): putative claudin-24 [K06087]
- CLDN22 (102267326): claudin-22 [K06087]
- CLDN11 (102269142): claudin 11 [K06087]
- CLDN34 (102271512): claudin 34 [K06087]
- CLDN5 (102271740): claudin 5 [K06087]
- CLDN7 (102272429): claudin 7 [K06087]
- CLDN18 (102273492): claudin 18 [K06087]
- CLDN12 (102274827): claudin 12 [K06087]
- CLDN8 (102275816): claudin 8 [K06087]
- CLDN23 (102275941): claudin 23 [K06087]
- CLDN17 (102276094): claudin 17 [K06087]
- CLDN15 (102277193): claudin 15 [K06087]
- CLDN10 (102277558): claudin 10 [K06087]
- CLDN14 (102278131): claudin 14 [K06087]
- CLDN19 (102280883): claudin 19 [K06087]
- 102284308: putative claudin-24 [K06087]
- CLDN1 (102285072): claudin 1 [K06087]
- CLDN16 (102285346): claudin 16 [K06087]
- CLDN9 (102285861): claudin 9 [K06087]
- CLDN6 (102286139): claudin 6 [K06087]
- CLDN25 (102286245): claudin 25 [K06087]
- OCLN (102285971): occludin [K06088]
- F11R (102269607): junctional adhesion molecule A isoform X1 [K06089]
- VASP (102281273): vasodilator-stimulated phosphoprotein [K06274]
- ITGAM (102270519): integrin subunit alpha M [K06461]
- ITGB2 (102285348): integrin beta-2 [K06464]
- PECAM1 (102275753): platelet endothelial cell adhesion molecule isoform X1 [K06471]
- ITGA4 (102277811): integrin alpha-4 [K06483]
- 102271416: intercellular adhesion molecule 1-like [K06490]
- 102278214: intercellular adhesion molecule 1-like [K06490]
- 102288402: intercellular adhesion molecule 1-like [K06490]
- THY1 (102285533): Thy-1 cell surface antigen [K06514]
- CD99 (102268009): CD99 antigen isoform X1 [K06520]
- CD99L2 (102271674): CD99 antigen-like protein 2 [K06520]
- 102271748: vascular cell adhesion protein 1 [K06527]
- VCAM1 (102272413): LOW QUALITY PROTEIN: vascular cell adhesion protein 1 [K06527]
- CDH5 (102278234): cadherin 5 [K06533]
- JAM2 (102276188): junctional adhesion molecule B [K06735]
- JAM3 (102276504): junctional adhesion molecule C isoform X1 [K06785]
- ESAM (102272888): endothelial cell-selective adhesion molecule [K06787]
- 102265847: tyrosine-protein phosphatase non-receptor type 11 [K07293; EC 3.1.3.48]
- PTPN11 (102276389): tyrosine-protein phosphatase non-receptor type 11 isoform X3 [K07293; EC 3.1.3.48]
- ITK (102272147): IL2 inducible T-cell kinase [K07363; EC 2.7.10.2]
- ITK (102287219): tyrosine-protein kinase ITK/TSK [K07363; EC 2.7.10.2]
- RAP1B (102265384): ras-related protein Rap-1b [K07836]
- 102269967: ras-related protein Rap-1b-like [K07836]
- 102277019: ras-related protein Rap-1b-like [K07836]
- 138991483: Ras-related protein Rap-1B [K07836]
- RAC2 (102277352): ras-related C3 botulinum toxin substrate 2 isoform X1 [K07860]
- RHOH (102284619): Ras homolog gene family, member H [K07873]
- EZR (102275240): ezrin [K08007]
- CYBA (102270937): cytochrome b-245 light chain [K08009]
- NCF2 (102269539): neutrophil cytosolic factor 2 [K08010]
- NCF1 (102266557): neutrophil cytosolic factor 1 [K08011]
- NCF4 (102280533): neutrophil cytosolic factor 4 [K08012]
- SIPA1 (102268692): signal-induced proliferation-associated gene 1 [K08013]
- RAPGEF3 (102282215): Rap guanine nucleotide exchange factor 3 [K08014]
- RASSF5 (102271221): Ras association domain family member 5 [K08015]
- TXK (102264794): tyrosine-protein kinase TXK [K08016; EC 2.7.10.2]
- CXCL12 (102275373): stromal cell-derived factor 1 isoform X1 [K10031]
- MYL2 (102275987): myosin light chain 2 [K10351]
- MYL7 (102277500): myosin light chain 7 [K12754]
- MYL9 (102265044): myosin light chain 9 [K12755]
- MYL10 (102270468): myosin light chain 10 [K12756]
- MYL12B (102268971): myosin regulatory light chain 12B [K12757]
- 102269444: myosin regulatory light polypeptide 9 [K12757]
- MYL11 (102283826): myosin light chain, phosphorylatable, fast skeletal muscle [K12758]
- ARHGAP5 (102280907): Rho GTPase activating protein 5 [K13709]
- ROCK2 (102267122): Rho associated coiled-coil containing protein kinase 2 [K17388; EC 2.7.11.39]
- PRKCB (102274116): protein kinase C beta type isoform X1 [K19662; EC 2.7.11.13]
- PRKCG (102265831): protein kinase C gamma type [K19663; EC 2.7.11.13]
- CYBB (102288244): cytochrome b-245 heavy chain [K21421; EC 1.-.-.-]

Name of this pathway: Leukocyte transendothelial migration - Bos mutus (wild yak)
KEGG pathway bom04670
Class: Organismal Systems > Immune system
